Gluconeogenesis in Amycolatopsis decaplanina DSM 44594

Class: Carbohydrate biosynthesis. Proteins placed by automatic annotation (unreviewed entries).

Member: phosphoenolpyruvate carboxykinase (GTP) (EC 4.1.1.32). Genes: pckG (H074_22604, M2Z755)
  oxaloacetate + GTP = phosphoenolpyruvate + GDP + CO2 [RHEA:10388]
Member: fructose-bisphosphatase (EC 3.1.3.11). Genes: glpX (H074_04869, M2XSE9)
  beta-D-fructose 1,6-bisphosphate + H2O = beta-D-fructose 6-phosphate + phosphate [RHEA:11064]
Member: pyruvate, water dikinase (EC 2.7.9.2). Genes: H074_26102 (M2YK00)
  pyruvate + ATP + H2O = phosphoenolpyruvate + AMP + phosphate + 2 H(+) [RHEA:11364]
Member: triose-phosphate isomerase (EC 5.3.1.1). Genes: tpiA (H074_08830, M2YJS0)
  D-glyceraldehyde 3-phosphate = dihydroxyacetone phosphate [RHEA:18585]
